Organism: Chlamydomonas reinhardtii
Source: MapMan bin assignment (PLAZA 5.0)

Genes assigned to this bin (1):
- CHLRE_07g349950v5 (uncharacterized protein)

MapMan bin: RNA biosynthesis > RNA polymerase II-dependent transcription > transcription co-activation > TAF module shared with SAGA/TFIId complexes > component TAF6
Identifier: 15.3.4.1.2
Parent bin: RNA biosynthesis > RNA polymerase II-dependent transcription > transcription co-activation > TAF module shared with SAGA/TFIId complexes
